# Tryptophan metabolism - Cryptococcus deneoformans JEC21
KEGG pathway cne00380
Organism: Cryptococcus deneoformans JEC21 (Eukaryotes > Fungi > Basidiomycetes > Tremellomycetes)
Derived from the reference map by orthology, which does not show that the pathway is active here.
Class: Metabolism > Amino acid metabolism

Tryptophan metabolism, tryptophan => kynurenine => 2-aminomuconate (module M00038, partly present):
Step 1: L-Tryptophan => L-Formylkynurenine. L-Tryptophan + Oxygen <=> L-Formylkynurenine (R00678, EC 1.13.11.52). Catalysed by indoleamine 2,3-dioxygenase: CNC04830.
Step 2: L-Formylkynurenine => L-Kynurenine. Reaction R01959. No gene is listed for this step.
Step 3: L-Kynurenine => 3-Hydroxy-L-kynurenine. L-Kynurenine + Oxygen + NADPH + H+ <=> 3-Hydroxy-L-kynurenine + NADP+ + H2O (R01960, EC 1.14.13.9). Catalysed by kynurenine 3-monooxygenase: CNC04120.
Step 4: 3-Hydroxy-L-kynurenine => 3-Hydroxyanthranilate. 3-Hydroxy-L-kynurenine + H2O <=> 3-Hydroxyanthranilate + L-Alanine (R02668, EC 3.7.1.3). Catalysed by kynureninase: CNC03980.
Step 5: 3-Hydroxyanthranilate => 2-Amino-3-carboxymuconate semialdehyde. 3-Hydroxyanthranilate + Oxygen <=> 2-Amino-3-carboxymuconate semialdehyde (R02665, EC 1.13.11.6). Catalysed by 3-hydroxyanthranilate 3,4-dioxygenase: CNB05620.
Step 6: 2-Amino-3-carboxymuconate semialdehyde => 2-Aminomuconate semialdehyde. Reaction R04323. No gene is listed for this step.
Step 7: 2-Aminomuconate semialdehyde => 2-Aminomuconate. Reaction R03889. No gene is listed for this step.

Further reactions:
- 5-Hydroxy-L-tryptophan => Serotonin. 5-Hydroxy-L-tryptophan <=> Serotonin + CO2 (R02701, EC 4.1.1.28). Catalysed by aromatic-L-amino-acid/L-tryptophan decarboxylase: CND00950.
- L-Tryptophan => Tryptamine. L-Tryptophan <=> Tryptamine + CO2 (R00685, EC 4.1.1.105, 4.1.1.28). Catalysed by aromatic-L-amino-acid/L-tryptophan decarboxylase: CND00950.
- 3-Hydroxyanthranilate => Cinnavalininate. 2 3-Hydroxyanthranilate + 4 Oxygen <=> Cinnavalininate + 2 Superoxide + 2 Hydrogen peroxide + 2 H+ (R02670, EC 1.11.1.6). Catalysed by catalase: CNL06020, CNL06340, CNH03740, CNL03740, CNA05600.
- Indole-3-acetaldehyde => Indole-3-acetate. Indole-3-acetaldehyde + NAD+ + H2O <=> Indole-3-acetate + NADH + H+ (R02678, EC 1.2.1.3). Catalysed by aldehyde dehydrogenase (NAD+): CNM00220, CNM00290, CND02060, CNL05070, CNF03900; aldehyde dehydrogenase family 7 member A1: CNA07130.
- (Indol-3-yl)acetamide => Indole-3-acetate. (Indol-3-yl)acetamide + H2O <=> Indole-3-acetate + Ammonia (R03096, EC 3.5.1.4). Catalysed by amidase: CNE01840, CNN02060.
- L-Tryptophan => Indolepyruvate. L-Tryptophan + 2-Oxoglutarate <=> Indolepyruvate + L-Glutamate (R00684, EC 2.6.1.27). Catalysed by tryptophan aminotransferase: CNF01590.
- L-Formylkynurenine => Formylanthranilate. L-Formylkynurenine + H2O <=> Formylanthranilate + L-Alanine (R03936, EC 3.7.1.3). Catalysed by kynureninase: CNC03980.
- L-Kynurenine => Anthranilate. L-Kynurenine + H2O <=> Anthranilate + L-Alanine (R00987, EC 3.7.1.3). Catalysed by kynureninase: CNC03980.
- L-Kynurenine => 4-(2-Aminophenyl)-2,4-dioxobutanoate. L-Kynurenine + 2-Oxoglutarate <=> 4-(2-Aminophenyl)-2,4-dioxobutanoate + L-Glutamate (R01956, EC 2.6.1.7). Catalysed by kynurenine aminotransferase: CNA00190.
- 3-Hydroxy-L-kynurenine => 4-(2-Amino-3-hydroxyphenyl)-2,4-dioxobutanoate. 3-Hydroxy-L-kynurenine + 2-Oxoglutarate <=> 4-(2-Amino-3-hydroxyphenyl)-2,4-dioxobutanoate + L-Glutamate (R04171, EC 2.6.1.7). Catalysed by kynurenine aminotransferase: CNA00190.
- 3-Hydroxykynurenamine => 4,8-Dihydroxyquinoline. 3-Hydroxykynurenamine + Oxygen <=> 4,8-Dihydroxyquinoline + Ammonia + Hydrogen peroxide (R04907, EC 1.4.3.4). Catalysed by monoamine oxidase: CNL05890.
- 2-Oxoadipate => Glutaryl-CoA. 2-Oxoadipate + CoA + NAD+ <=> Glutaryl-CoA + CO2 + NADH + H+ (R01933, EC 1.2.1.-). Catalysed by dihydrolipoyl dehydrogenase: CND05840; 2-oxoglutarate dehydrogenase E2 component (dihydrolipoamide succinyltransferase): CNB00990.
- Glutaryl-CoA => Crotonoyl-CoA. Glutaryl-CoA + Electron-transferring flavoprotein <=> Crotonoyl-CoA + Reduced electron-transferring flavoprotein + CO2 (R02488, EC 1.3.8.6). Catalysed by glutaryl-CoA dehydrogenase: CNG03020.
- Crotonoyl-CoA => (S)-3-Hydroxybutanoyl-CoA. (S)-3-Hydroxybutanoyl-CoA <=> Crotonoyl-CoA + H2O (R03026, EC 4.2.1.17). Catalysed by enoyl-CoA hydratase: CNI00240.
- (S)-3-Hydroxybutanoyl-CoA => Acetoacetyl-CoA. (S)-3-Hydroxybutanoyl-CoA + NAD+ <=> Acetoacetyl-CoA + NADH + H+ (R01975, EC 1.1.1.35). Catalysed by 3-hydroxyacyl-CoA dehydrogenase: CNH00460, CNI02410, CNC03600.
- Acetoacetyl-CoA => Acetyl-CoA. 2 Acetyl-CoA <=> CoA + Acetoacetyl-CoA (R00238, EC 2.3.1.9). Catalysed by acetyl-CoA C-acetyltransferase: CNC05280.
- 5-Hydroxy-L-tryptophan => 5-Hydroxyindolepyruvate. 5-Hydroxy-L-tryptophan + 2-Oxoglutarate <=> 5-Hydroxyindolepyruvate + L-Glutamate (R02700, EC 2.6.1.27). Catalysed by tryptophan aminotransferase: CNF01590.
- 5-Hydroxy-L-tryptophan => 5-Hydroxy-N-formylkynurenine. 5-Hydroxy-L-tryptophan + Oxygen <=> 5-Hydroxy-N-formylkynurenine (R02702, EC 1.13.11.52). Catalysed by indoleamine 2,3-dioxygenase: CNC04830.
- 5-Hydroxykynurenine => 5-Hydroxykynurenamine. 5-Hydroxykynurenamine + CO2 <=> 5-Hydroxykynurenine (R04909, EC 4.1.1.28). Catalysed by aromatic-L-amino-acid/L-tryptophan decarboxylase: CND00950.
- 5-Hydroxykynurenamine => 4,6-Dihydroxyquinoline. 5-Hydroxykynurenamine + H2O + Oxygen <=> 4,6-Dihydroxyquinoline + Ammonia + Hydrogen peroxide + H2O (R04908, EC 1.4.3.4). Catalysed by monoamine oxidase: CNL05890.
- Serotonin => 5-Hydroxyindoleacetaldehyde. Serotonin + H2O + Oxygen <=> 5-Hydroxyindoleacetaldehyde + Ammonia + Hydrogen peroxide (R02908, EC 1.4.3.4). Catalysed by monoamine oxidase: CNL05890.
- 5-Hydroxyindoleacetaldehyde => 5-Hydroxyindoleacetate. 5-Hydroxyindoleacetaldehyde + NAD+ + H2O <=> 5-Hydroxyindoleacetate + H+ + NADH (R04903, EC 1.2.1.3). Catalysed by aldehyde dehydrogenase (NAD+): CNM00220, CNM00290, CND02060, CNL05070, CNF03900; aldehyde dehydrogenase family 7 member A1: CNA07130.
- Serotonin => Formyl-5-hydroxykynurenamine. Serotonin + Oxygen <=> Formyl-5-hydroxykynurenamine (R02909, EC 1.13.11.52). Catalysed by indoleamine 2,3-dioxygenase: CNC04830.
- Melatonin => Formyl-N-acetyl-5-methoxykynurenamine. Melatonin + Oxygen <=> Formyl-N-acetyl-5-methoxykynurenamine (R03628, EC 1.13.11.52). Catalysed by indoleamine 2,3-dioxygenase: CNC04830.
- Tryptamine => Indole-3-acetaldehyde. Tryptamine + H2O + Oxygen <=> Indole-3-acetaldehyde + Ammonia + Hydrogen peroxide (R02173, EC 1.4.3.4). Catalysed by monoamine oxidase: CNL05890.

Other genes on the map:
- CNB03180: conserved hypothetical protein [K00838; EC 2.6.1.57, 2.6.1.39, 2.6.1.27, 2.6.1.5]
- CNF04620: hypothetical protein [K00838; EC 2.6.1.57, 2.6.1.39, 2.6.1.27, 2.6.1.5]
- CNB03000: hypothetical protein [K00838; EC 2.6.1.57, 2.6.1.39, 2.6.1.27, 2.6.1.5]
